Pathway: Fatty acid biosynthesis - Carboxydichorda subterranea
KEGG pathway csub00061
Organism: Carboxydichorda subterranea (Prokaryotes > Bacteria > other Bacillota > Carboxydichorda)
Genes are placed on KEGG's reference pathway by orthology. The organism may not use every step.
Only part of this genome's gene assignments is listed here.
Class: Metabolism > Lipid metabolism

Reactions:
* Acetoacetyl-[acp] <=> (3R)-3-Hydroxybutanoyl-[acyl-carrier protein]. (3R)-3-Hydroxybutanoyl-[acyl-carrier protein] + NADP+ <=> Acetoacetyl-[acp] + NADPH + H+ (R04533, EC 1.1.1.100). Catalysed by 3-oxoacyl-[acyl-carrier protein] reductase: U7230_08525.
* 3-Oxohexanoyl-[acp] <=> (3R)-3-Hydroxyhexanoyl-[acyl-carrier protein]. (3R)-3-Hydroxyhexanoyl-[acyl-carrier protein] + NADP+ <=> 3-Oxohexanoyl-[acp] + NADPH + H+ (R04953, EC 1.1.1.100). Catalysed by 3-oxoacyl-[acyl-carrier protein] reductase: U7230_08525.
* 3-Oxooctanoyl-[acp] <=> (3R)-3-Hydroxyoctanoyl-[acyl-carrier protein]. (3R)-3-Hydroxyoctanoyl-[acyl-carrier protein] + NADP+ <=> 3-Oxooctanoyl-[acp] + NADPH + H+ (R04536, EC 1.1.1.100). Catalysed by 3-oxoacyl-[acyl-carrier protein] reductase: U7230_08525.
* 3-Oxodecanoyl-[acp] <=> (3R)-3-Hydroxydecanoyl-[acyl-carrier protein]. (3R)-3-Hydroxydecanoyl-[acyl-carrier protein] + NADP+ <=> 3-Oxodecanoyl-[acp] + NADPH (R04534, EC 1.1.1.100). Catalysed by 3-oxoacyl-[acyl-carrier protein] reductase: U7230_08525.
* 3-Oxododecanoyl-[acp] <=> (3R)-3-Hydroxydodecanoyl-[acyl-carrier protein]. (3R)-3-Hydroxydodecanoyl-[acyl-carrier protein] + NADP+ <=> 3-Oxododecanoyl-[acp] + NADPH + H+ (R04964, EC 1.1.1.100). Catalysed by 3-oxoacyl-[acyl-carrier protein] reductase: U7230_08525.
* 3-Oxotetradecanoyl-[acp] <=> (3R)-3-Hydroxytetradecanoyl-[acyl-carrier protein]. (3R)-3-Hydroxytetradecanoyl-[acyl-carrier protein] + NADP+ <=> 3-Oxotetradecanoyl-[acp] + NADPH + H+ (R04566, EC 1.1.1.100). Catalysed by 3-oxoacyl-[acyl-carrier protein] reductase: U7230_08525.
* 3-Oxohexadecanoyl-[acp] <=> (3R)-3-Hydroxypalmitoyl-[acyl-carrier protein]. (3R)-3-Hydroxypalmitoyl-[acyl-carrier protein] + NADP+ <=> 3-Oxohexadecanoyl-[acp] + NADPH + H+ (R04543, EC 1.1.1.100). Catalysed by 3-oxoacyl-[acyl-carrier protein] reductase: U7230_08525.
* 3-Oxoacyl-[acyl-carrier protein] <=> (3R)-3-Hydroxyacyl-[acyl-carrier protein]. (3R)-3-Hydroxyacyl-[acyl-carrier protein] + NADP+ <=> 3-Oxoacyl-[acyl-carrier protein] + NADPH + H+ (R02767, EC 1.1.1.100). Catalysed by 3-oxoacyl-[acyl-carrier protein] reductase: U7230_08525.
* 3-Oxostearoyl-[acp] <=> (3R)-3-Hydroxyoctadecanoyl-[acyl-carrier protein]. 3-Oxostearoyl-[acp] + NADPH + H+ <=> (3R)-3-Hydroxyoctadecanoyl-[acyl-carrier protein] + NADP+ (R07763, EC 1.1.1.100). Catalysed by 3-oxoacyl-[acyl-carrier protein] reductase: U7230_08525.
